Organism: Anthoceros agrestis
Source: MapMan bin assignment (PLAZA 5.0)

Genes assigned to this bin (1):
- AagrBONN_evm.TU.Sc2ySwM_228.367

MapMan bin: Coenzyme metabolism > chlorophyll metabolism > chlorophyll catabolism > 7-hydroxymethyl chlorophyll(ide) a reductase (HCAR)
Identifier: 7.13.2.3
Parent bin: Coenzyme metabolism > chlorophyll metabolism > chlorophyll catabolism
